microRNA family: miR-412-5p (seed GGUCGAC)
Species: Mus musculus
Database: TargetScanHuman 8.0
Description: Members: mmu-miR-412-5p UGGUCGACCAGCUGGAAAGUAAU
Method: default predictions from seed matches in 3' UTRs; a lower score predicts stronger repression; sites lie in this species' sequence aligned to the human 3' UTR, and genes are matched by the human symbol

Cumulative weighted context++ score -0.4 or lower (2):
- Xpo1 (exportin 1)
- Pcdh10 (protocadherin 10)

Score from -0.4 to -0.2 (2):
Fam53c, Ficd
